Organism: Zea mays CML103
Source: MaizeGDB_E2P2_CML103 E2P2 pathway table (computationally predicted pathway/genome database)

Reactions in order:
1. 4-aminobutanoate + 2-oxoglutarate => succinate semialdehyde + L-glutamate (EC 2.6.1.19)
   enzyme: 4-aminobutyrate--2-oxoglutarate transaminase, encoded by Zm00021ab070970, Zm00021ab092130, Zm00021ab093470, Zm00021ab133780, Zm00021ab135080, Zm00021ab142740, Zm00021ab169940, Zm00021ab173190, Zm00021ab195350, Zm00021ab236470, Zm00021ab236480, Zm00021ab312500, Zm00021ab345120, Zm00021ab345650, Zm00021ab390110, Zm00021ab391050, Zm00021ab438360
2. succinate semialdehyde + H2O + NAD+ => succinate + NADH + 2 H+ (EC 1.2.1.24)
   enzyme: succinate-semialdehyde dehydrogenase (NAD(+)), encoded by Zm00021ab184580, Zm00021ab210000, Zm00021ab236200

Genes (20): Zm00021ab070970, Zm00021ab092130, Zm00021ab093470, Zm00021ab133780, Zm00021ab135080, Zm00021ab142740, Zm00021ab169940, Zm00021ab173190, Zm00021ab195350, Zm00021ab236470, Zm00021ab236480, Zm00021ab312500, Zm00021ab345120, Zm00021ab345650, Zm00021ab390110, Zm00021ab391050, Zm00021ab438360, Zm00021ab184580, Zm00021ab210000, Zm00021ab236200

The pathway described above is: 4-aminobutanoate degradation I

Identifier: PWY-6535
Synonyms: γ-amino-butyrate shunt; GABA degradation; 4-aminobutyrate degradation I; 4-aminobutanoic acid degradation I
Pathway class: 4-Aminobutanoate Degradation
Linked pathways: 4-aminobutanoate -> putrescine degradation I -> putrescine degradation II; succinate -> TCA cycle I (prokaryotic)
Evidence in the reference record: experimental

Summary (from the reference record of this pathway):
General Background 4-aminobutanoate (GABA) is the major inhibitory neurotransmitter in the mammalian brain. Recent findings suggest that GABA has a role as a signal molecule in plants as well [PMID 15003233]. In animals and plants GABA is produced by the cytosolic enzyme glutamate decarboxylase. The most common path for GABA degradation involves transamination to succinate semialdehyde, followed by oxidation to succinate. Diiferent variants of both enzymes are known. The amino-group acceptor for the transamination can be either 2-oxoglutarate (e.g. in mammalian brain [PMID 13044808]) or pyruvate (e.g. in the plant Arabidopsis thaliana ler ). Different variants of the second enzyme, succinate semialdehyde dehydrogenase, were shown to possess different cofactor requirement, for either NAD+, NADP+, or NAD(P)+. The action of glutamate decarboxylase, γ-aminobutyrate aminotransferase and succinate semialdehyde dehydrogenase, combined, defines a short pathway known as the "GABA shunt", since it can channel glutamate into the TCA cycle I (prokaryotic), bypassing two steps of that cycle. While there is no evidence for a special role for GABA in bacteria, the capabillity to degrade it exists in many strains. GABA is present in the environment as a product of plant and animal tissue decay, and many bacteria can synthesize GABA as an intermediate in the degradation of putrescine (see putrescine degradation). The first indication for a bacterial pathway for GABA degradation was found in Pseudomonas fluorescens [PMID 13654294, 13654295]. While some organisms, like Pseudomonas fluorescens, can grow on GABA as the sole carbon and nitrogen source, others, such as Bacillus subtilis, can grow on it only as a nitrogen source [PMID 8951816, 12123465]. About This Pathway This variant of the pathway includes a 2-oxoglutarate-dependent 4-aminobutyrate transaminase and an NAD+-dependent dehydrogenase. This combination of enzymes has been documented in bacteria and animals and in some plants. The transaminase found in animals and bacteria utilizes 2-oxoglutarate (e.g. in mammalian brain [PMID 13044808]). While this form of enzyme appears to be a minor form in plants, studies of ripening tomatoes have shown that in this plant 2-oxoglutarate-dependent activity is significantly higher (4200 times) than pyruvate-dependent activity [PMID 18713763]. Regarding the hydrogenase, NAD-specific variant have been studied from many bacteria, fungi, plants and animals [PMID 6995433, 18713763, 3190233].
